# Parathyroid hormone synthesis, secretion and action - Herpailurus yagouaroundi (jaguarundi)
KEGG pathway pyu04928
Organism: Herpailurus yagouaroundi (jaguarundi) (Eukaryotes > Animals > Mammals > Carnivora)
Projected from a reference pathway through KEGG orthologs, so not all of it need apply to this organism.
Class: Organismal Systems > Endocrine system

Parathyroid hormone (PTH) is a key regulator of calcium and phosphorus homeostasis. The principal regulators of PTH secretion are extracellular ionized calcium (Ca2+) and 1,25-dihydroxyvitamin D (1,25(OH)2D3). Under conditions of dietary Ca restriction, a decrement in serum Ca concentration induces release of PTH from the parathyroid gland. PTH acts on bone and kidney to stimulate bone turnover, increase the circulating levels of 1,25(OH)2D3 and calcium and inhibit the reabsorption of phosphate from the glomerular filtrate. This hormone exerts its actions via binding to the PTH/PTH-related peptide receptor (PTH1R). PTH1R primarily activates two sub-types of heterotrimeric Gproteins: Gs and Gq , which in turn regulate the activity of adenylyl cyclases and phospholipase C (PLC) that control the flow of cAMP/PKA and IP/PKC signaling cascades, respectively.

## Interactions and regulation (reference wiring, genes placed by orthology)
* Key: -> activation, -| inhibition, => induced expression, =| repressed expression, --- binding, -+- dissociation, ..> indirect effect, -/- lost interaction, ... state change.
* Calcium cation -> CASR
* CASR -> GNAI2/GNAI3/GNAI1; GNA11/121013601 [GNAQ]
* GNAI2/GNAI3/GNAI1 -| ADCY1 group (ADCY1, ADCY2, ADCY3, ADCY4, ADCY5, ADCY6, ADCY7, ADCY8, ADCY9)
* ADCY1 group -> 3',5'-Cyclic AMP
* GNA11/121013601 [GNAQ] -> PLCB1 group (PLCB1, PLCB4, PLCB3, PLCB2)
* PLCB1 group -> D-myo-Inositol 1,4,5-trisphosphate
* D-myo-Inositol 1,4,5-trisphosphate -> ITPR1/ITPR2/ITPR3
* GCM2/GCM1 => PTH
* MAFB => PTH
* GATA3 => PTH
* SP1 => PTH
* FGF23 -> FGFR1
* FGFR1 --- KL
* Calcitriol -> VDR
* VDR =| PTH
* MAPK3/MAPK1 -> EGR1
* EGR1 =| PTH
* the complex of FGFR1 + KL -> MAPK3/MAPK1 (indirect effect)
* MAPK3/MAPK1 -> SGK1 (phosphorylation)
* MAPK3/MAPK1 -| CYP27B1 (indirect effect)
* MAPK3/MAPK1 -> CYP24A1 (indirect effect)
* SGK1 -> WNK2 group (WNK2, WNK1, WNK3, WNK4); NHERF1 (phosphorylation)
* WNK2 group -> TRPV5; STK39/OXSR1 (phosphorylation)
* STK39/OXSR1 -> SLC12A3 (phosphorylation)
* Calcium cation -> PRKCA/PRKCB/PRKCG
* PRKCA/PRKCB/PRKCG -> TRPV5; NHERF1 (phosphorylation)
* SLC34A1/SLC34A3/SLC34A2 --- NHERF1
* PTH -> PTH1R
* PTH1R -> ARRB2/ARRB1; GNA11/121013601 [GNAQ]; 121019943 [GNAS]/121019944 [GNAS]; GNA12/GNA13; GNAI2/GNAI3/GNAI1
* PLCB1 group -> Diacylglycerol
* Diacylglycerol -> PRKCA/PRKCB/PRKCG
* GNA12/GNA13 -> ARHGEF1/ARHGEF11/AKAP13
* ARHGEF1/ARHGEF11/AKAP13 -> RHOA
* RHOA -> PLD2/PLD1
* 121019943 [GNAS]/121019944 [GNAS] -> ADCY1 group
* 3',5'-Cyclic AMP -> PRKACA/PRKACB
* PRKACA/PRKACB -> CYP27B1 (indirect effect)
* PRKACA/PRKACB -| CYP24A1; MEF2A/MEF2C/MEF2D (indirect effect)
* PRKACA/PRKACB -> TRPV5; NHERF1; CREB1 group (CREB1, ATF2, CREB3L4, CREB3L3, CREB3L2, CREB3, CREB3L1, ATF4, CREB5, ATF6B); RUNX2 (phosphorylation)
* PRKACA/PRKACB => NR4A2 (indirect effect)
* NR4A2 => FGF23
* MEF2A/MEF2C/MEF2D => SOST
* RUNX2 => MMP13
* CREB1 group => TNFSF11; BCL2; CDKN1A; FOS
* ARRB2/ARRB1 -> ARAF/BRAF/RAF1
* ARAF/BRAF/RAF1 -> MAP2K1 (phosphorylation)
* MAP2K1 -> MAPK3/MAPK1 (phosphorylation)
* GNAI2/GNAI3/GNAI1 -> MMP14 group (MMP14, MMP15, MMP16, MMP17, MMP24, MMP25)
* MMP14 group -> HBEGF
* HBEGF -> EGFR
* EGFR -> MAPK3/MAPK1 (indirect effect)
* PTHLH -> PTH1R
* JUND => BGLAP; LRP5/LRP6
* FOS --- RUNX2

## Genes
* PLD2 (121016054): phospholipase D2 [K01115; EC 3.1.4.4]
* PLD1 (121033993): phospholipase D1 isoform X1 [K01115; EC 3.1.4.4]
* BCL2 (121032687): apoptosis regulator Bcl-2 [K02161]
* PRKCA (121015308): protein kinase C alpha type isoform X1 [K02677; EC 2.7.11.13]
* LRP5 (121023741): low-density lipoprotein receptor-related protein 5 [K03068]
* LRP6 (121038918): low-density lipoprotein receptor-related protein 6 isoform X1 [K03068]
* PRKACA (121014090): LOW QUALITY PROTEIN: cAMP-dependent protein kinase catalytic subunit alpha [K04345; EC 2.7.11.11]
* PRKACB (121027378): cAMP-dependent protein kinase catalytic subunit beta isoform X1 [K04345; EC 2.7.11.11]
* GNA12 (121017425): guanine nucleotide-binding protein subunit alpha-12 [K04346]
* EGFR (121017018): epidermal growth factor receptor [K04361; EC 2.7.10.1]
* FGFR1 (121017369): fibroblast growth factor receptor 1 isoform X1 [K04362; EC 2.7.10.1]
* BRAF (121028241): serine/threonine-protein kinase B-raf isoform X1 [K04365; EC 2.7.11.1]
* RAF1 (121041241): RAF proto-oncogene serine/threonine-protein kinase isoform X1 [K04366; EC 2.7.11.1]
* MAP2K1 (121041863): dual specificity mitogen-activated protein kinase kinase 1 isoform X1 [K04368; EC 2.7.12.2]
* MAPK3 (121022226): mitogen-activated protein kinase 3 [K04371; EC 2.7.11.24]
* MAPK1 (121023018): mitogen-activated protein kinase 1 [K04371; EC 2.7.11.24]
* ATF4 (121040318): cyclic AMP-dependent transcription factor ATF-4 [K04374]
* FOS (121032071): proto-oncogene c-Fos [K04379]
* ARRB2 (121015758): beta-arrestin-2 [K04439]
* ARRB1 (121039287): beta-arrestin-1 isoform X1 [K04439]
* JUND (121011009): transcription factor jun-D [K04449]
* ATF2 (121030728): cyclic AMP-dependent transcription factor ATF-2 isoform X1 [K04450]
* MEF2C (121013330): myocyte-specific enhancer factor 2C isoform X1 [K04454]
* RHOA (121011198): transforming protein RhoA [K04513]
* PTH1R (121011122): parathyroid hormone receptor 1 [K04585]
* CASR (121036317): calcium-sensing receptor [K04612]
* GNAI2 (121011233): guanine nucleotide-binding protein G(i) subunit alpha-2 [K04630]
* GNAI3 (121027636): guanine nucleotide-binding protein G(i) subunit alpha-3 [K04630]
* GNAI1 (121028803): guanine nucleotide-binding protein G(i) subunit alpha-1 [K04630]
* 121019943: guanine nucleotide-binding protein G(s) subunit alpha isoform X1 [K04632]
* 121019944: neuroendocrine secretory protein 55 [K04632]
* 121013601: guanine nucleotide-binding protein G(q) subunit alpha isoform X1 [K04634]
* GNA11 (121021509): guanine nucleotide-binding protein subunit alpha-11 [K04635]
* GNA13 (121015328): guanine nucleotide-binding protein subunit alpha-13 [K04639]
* SP1 (121038490): transcription factor Sp1 [K04684]
* ITPR1 (121041326): inositol 1,4,5-trisphosphate receptor type 1 isoform X1 [K04958]
* ITPR2 (121038795): inositol 1,4,5-trisphosphate receptor type 2 isoform X1 [K04959]
* ITPR3 (121029298): inositol 1,4,5-trisphosphate receptor type 3 isoform X1 [K04960]
* TRPV5 (121028193): transient receptor potential cation channel subfamily V member 5 [K04974]
* PTH (121018193): parathyroid hormone [K05261]
* TNFSF11 (121013014): tumor necrosis factor ligand superfamily member 11 [K05473]
* PLCB1 (121012476): 1-phosphatidylinositol 4,5-bisphosphate phosphodiesterase beta-1 isoform X1 [K05858; EC 3.1.4.11]
* PLCB4 (121012479): 1-phosphatidylinositol 4,5-bisphosphate phosphodiesterase beta-4 isoform X1 [K05858; EC 3.1.4.11]
* PLCB3 (121023937): 1-phosphatidylinositol 4,5-bisphosphate phosphodiesterase beta-3 isoform X1 [K05858; EC 3.1.4.11]
* PLCB2 (121041495): 1-phosphatidylinositol 4,5-bisphosphate phosphodiesterase beta-2 isoform X1 [K05858; EC 3.1.4.11]
* CREB1 (121030974): cyclic AMP-responsive element-binding protein 1 isoform X1 [K05870]
* CDKN1A (121029363): cyclin-dependent kinase inhibitor 1 [K06625]
* CYP24A1 (121019910): vitamin D3 24-hydroxylase [K07436; EC 1.14.15.16]
* CYP27B1 (121040851): calcidiol 1-monooxygenase (25-hydroxyvitamin D3 1alpha-hydroxylase) [K07438; EC 1.14.15.18]
* MMP14 (121031488): matrix metalloproteinase-14 (membrane-inserted) [K07763; EC 3.4.24.80]
* MMP13 (121020772): matrix metalloproteinase-13 (collagenase 3) [K07994; EC 3.4.24.-]
* MMP15 (121045370): matrix metalloproteinase-15 (membrane-inserted) [K07995; EC 3.4.24.-]
* MMP16 (121042667): matrix metalloproteinase-16 isoform X1 [K07996; EC 3.4.24.-]
* MMP17 (121022731): matrix metalloproteinase-17 (membrane-inserted) [K07997; EC 3.4.24.-]
* MMP24 (121012271): matrix metalloproteinase-24 (membrane-inserted) [K08002; EC 3.4.24.-]
* MMP25 (121019627): matrix metalloproteinase-25 (membrane-inserted) [K08003; EC 3.4.24.-]
* ADCY1 (121016977): adenylate cyclase type 1 [K08041; EC 4.6.1.1]
* ADCY2 (121042416): adenylate cyclase type 2 isoform X1 [K08042; EC 4.6.1.1]
* ADCY3 (121044199): adenylate cyclase type 3 isoform X1 [K08043; EC 4.6.1.1]
* ADCY4 (121031569): adenylate cyclase type 4 isoform X1 [K08044; EC 4.6.1.1]
* ADCY5 (121036524): adenylate cyclase type 5 [K08045; EC 4.6.1.1]
* ADCY6 (121038647): adenylate cyclase type 6 isoform X1 [K08046; EC 4.6.1.1]
* ADCY7 (121045271): adenylate cyclase type 7 isoform X1 [K08047; EC 4.6.1.1]
* ADCY8 (121042990): adenylate cyclase type 8 isoform X1 [K08048; EC 4.6.1.1]
* ADCY9 (121019600): adenylate cyclase type 9 [K08049; EC 4.6.1.1]
* HBEGF (121010805): proheparin-binding EGF-like growth factor [K08523]
* RXRA (121021222): retinoic acid receptor RXR-alpha isoform X1 [K08524]
* RXRB (121029271): retinoic acid receptor RXR-beta isoform X1 [K08525]
* RXRG (121020839): retinoic acid receptor RXR-gamma isoform X1 [K08526]
* VDR (121038664): vitamin D3 receptor isoform X1 [K08539]
* NR4A2 (121030579): nuclear receptor subfamily 4 group A member 2 [K08558]
* STK39 (121030334): serine/threonine-protein kinase OSR1/STK39 [K08835; EC 2.7.11.1]
* OXSR1 (121033463): serine/threonine-protein kinase OSR1/STK39 [K08835; EC 2.7.11.1]
* ARAF (121026094): serine/threonine-protein kinase A-Raf [K08845; EC 2.7.11.1]
* WNK2 (121013584): WNK lysine deficient protein kinase [K08867; EC 2.7.11.1]
* WNK1 (121022046): WNK lysine deficient protein kinase [K08867; EC 2.7.11.1]
* WNK3 (121024722): WNK lysine deficient protein kinase [K08867; EC 2.7.11.1]
* WNK4 (121045043): WNK lysine deficient protein kinase [K08867; EC 2.7.11.1]
* MAFB (121012192): transcription factor MAFB [K09036]
* CREB5 (121028557): cyclic AMP-responsive element-binding protein 5 isoform X1 [K09047]
* CREB3L4 (121015682): cyclic AMP-responsive element-binding protein 3-like protein 4 isoform X1 [K09048]
* CREB3L3 (121021362): cyclic AMP-responsive element-binding protein 3-like protein 3 isoform X1 [K09048]
* CREB3L2 (121028276): cyclic AMP-responsive element-binding protein 3-like protein 2 isoform X1 [K09048]
* CREB3 (121034643): cyclic AMP-responsive element-binding protein 3 [K09048]
* CREB3L1 (121043476): cyclic AMP-responsive element-binding protein 3-like protein 1 [K09048]
* ATF6B (121022388): cyclic AMP-dependent transcription factor ATF-6 beta isoform X1 [K09049]
* EGR1 (121010768): early growth response protein 1 [K09203]
* MEF2A (121042485): MADS-box transcription enhancer factor 2A [K09260]
* MEF2D (121015592): myocyte-specific enhancer factor 2D isoform X1 [K09262]
* RUNX2 (121029244): runt-related transcription factor 2 [K09278]
* ARHGEF1 (121018519): rho guanine nucleotide exchange factor 1 isoform X1 [K12330]
* ARHGEF11 (121015570): rho guanine nucleotide exchange factor 11 isoform X1 [K12331]
* PDE4C (121011007): cAMP-specific 3',5'-cyclic phosphodiesterase 4C isoform X1 [K13293; EC 3.1.4.53]
* PDE4A (121013975): cAMP-specific 3',5'-cyclic phosphodiesterase 4A isoform X1 [K13293; EC 3.1.4.53]
* PDE4D (121015563): cAMP-specific 3',5'-cyclic phosphodiesterase 4D isoform X1 [K13293; EC 3.1.4.53]
* PDE4B (121027265): cAMP-specific 3',5'-cyclic phosphodiesterase 4B isoform X1 [K13293; EC 3.1.4.53]
* SGK1 (121013433): serine/threonine-protein kinase Sgk1 isoform X1 [K13302; EC 2.7.11.1]
* NHERF1 (121017878): Na(+)\/H(+) exchange regulatory cofactor NHE-RF1 [K13365]
* SLC12A3 (121045339): solute carrier family 12 member 3 isoform X1 [K14426]
* SLC34A1 (121011706): sodium-dependent phosphate transport protein 2A isoform X1 [K14683]
* SLC34A3 (121020239): sodium-dependent phosphate transport protein 2C isoform X1 [K14683]
* SLC34A2 (121037275): sodium-dependent phosphate transport protein 2B [K14683]
* KL (121012648): klotho [K14756; EC 3.2.1.31]
* AKAP13 (121042432): A-kinase anchor protein 13 isoform X1 [K16529]
* SOST (121045070): sclerostin [K16834]
* GATA3 (121014838): GATA-binding protein 3 [K17895]
* PRKCB (121019369): protein kinase C beta type isoform X1 [K19662; EC 2.7.11.13]
* PRKCG (121018827): protein kinase C gamma type isoform X1 [K19663; EC 2.7.11.13]
* GCM2 (121020475): chorion-specific transcription factor GCM [K21598]
* GCM1 (121029591): chorion-specific transcription factor GCM [K21598]
* FGF23 (121021952): fibroblast growth factor 23 [K22428]
* PTHLH (121038771): parathyroid hormone-related hormone [K22608]
* BGLAP (121015605): osteocalcin [K22609]
